Gut microbiome atlas model msp_0746: Reactions with no subsystem (part 3 of 3)
Organism: unclassified Prevotella (metagenomic species pangenome msp_0746)
547 reactions.

- H2S2O3 + O-Acetyl-L-serine + trdrd => Acetate + Sulfite + L-Cysteine + trdox in the cytosol. cysteine synthase (Thiosulfate) (EC 4.2.99.8, 2.5.1.47, 2.5.1.49), no gene assigned.
- H2O + trdox + Peptide-L-methionine <=> trdrd + Peptide-L-methionine (S)-S-oxide in the cytosol. peptide-L-methionine:thioredoxin-disulfide S-oxidoreductase (EC 1.8.4.11), no gene assigned.
- trdrd + Ribonucleoside diphosphate => H2O + 2'-Deoxyribonucleoside diphosphate + trdox in the cytosol. 2'-Deoxyribonucleoside diphosphate:oxidized-thioredoxin (EC 1.17.4.1), no gene assigned.
- H2O + trdox + Peptide-L-methionine <=> trdrd + Peptide-L-methionine (R)-S-oxide in the cytosol. peptide-methionine:thioredoxin-disulfide S-oxidoreductase (EC 1.8.4.12), no gene assigned.
- Ribonucleoside triphosphate + trdrd => H2O + 2'-Deoxyribonucleoside triphosphate + trdox in the cytosol. 2'-Deoxyribonucleoside triphosphate:oxydized-thioredoxin (EC 1.17.4.2), no gene assigned.
- H2O + Cyanoglycoside => D-Glucose + Cyanohydrin in the cytosol. Cyanoglycoside glucohydrolase (EC 3.2.1.21), no gene assigned.
- cis-3-Chloro-2-propene-1-ol => 2 H+ + cis-3-Chloroallyl aldehyde in the cytosol. rxn06889 (EC 1.1.1.1), no gene assigned.
- 2 H+ + O2- + Reduced rubredoxin <=> H2O2 + Oxidized rubredoxin in the cytosol. rubredoxin:superoxide oxidoreductase (EC 1.15.1.2), no gene assigned.
- H2O + Amide => NH3 + Carboxylic acid in the cytosol. rxn07056 (EC 3.5.1.1, 3.5.1.2, 3.5.1.3, 3.5.1.4, 3.5.1.5, 3.5.1.6, 3.5.1.12, 3.5.1.19, 3.5.1.20, 3.5.1.29, 3.5.1.30, 3.5.1.35, 3.5.1.38, 3.5.1.42, 3.5.1.43, 3.5.1.44), no gene assigned.
- NH3 + Amide => H2O + H+ + Amidines in the cytosol. rxn07059 (EC 3.5.3.5, 3.5.3.6, 3.5.3.9, 3.5.3.12, 3.5.3.13), no gene assigned.
- UDPglucuronate + N-Acetyl-beta-D-galactosaminyl-(1->4)-beta-D- glucuronosylproteoglycan <=> UDP + beta-D-Glucuronosyl-(1->3)-N-acetyl-beta-D-galactosaminyl-(1->4)- beta-D-glucuronosylproteoglycan in the cytosol. alpha-D-glucuronate:N-acetyl-beta-D-galactosaminyl-(1->4)-beta-D- (EC 2.4.1.226), no gene assigned.
- AMP + Riboflavin cyclic-4',5'-phosphate => FAD in the cytosol. FAD AMP-lyase (cyclic-FMN-forming) (EC 4.6.1.15), no gene assigned.
- 2 S-Adenosyl-L-methionine + 2 H2S + Protein N6-(octanoyl)lysine => 2 L-Methionine + 2 5'-Deoxyadenosine + Protein N6-(lipoyl)lysine in the cytosol. protein N6-(octanoyl)lysine:sulfur sulfurtransferase (EC 2.8.1.8), no gene assigned.
- 2 GTP <=> 2 PPi + cdiGMP in the cytosol. rxn07846 (EC 4.6.1.-), no gene assigned.
- NADPH + H+ + Acetoacetyl-ACP => NADP + (R)-3-Hydroxyacyl-[acyl-carrier protein] in the cytosol. 3-oxoacyl-[acyl-carrier-protein] reductase (n-C4:0) (EC 1.1.1.100), no gene assigned.
- H+ + Malonyl-acyl-carrierprotein- + cis-dec-3-enoyl-[acyl-carrier protein] => CO2 + ACP + 3-oxo-cis-dodec-5-enoyl-[acyl-carrier protein] in the cytosol. 3-oxoacyl-[acyl-carrier-protein] synthase (n-C12:1) (EC 2.3.1.41), no gene assigned.
- NADPH + H+ + 3-oxo-cis-dodec-5-enoyl-[acyl-carrier protein] => NADP + (R)-3-hydroxy-cis-dodec-5-enoyl-[acyl-carrier protein] in the cytosol. 3-oxoacyl-[acyl-carrier-protein] reductase (n-C12:1) (EC 1.1.1.100), no gene assigned.
- H+ + Malonyl-acyl-carrierprotein- + Palmitoyl-ACP => CO2 + ACP + 3-Oxooctadecanoyl-[acyl-carrier protein] in the cytosol. 3-oxoacyl-[acyl-carrier-protein] synthase (n-C18:0) (EC 2.3.1.41), no gene assigned.
- NADPH + H+ + 3-Oxooctadecanoyl-[acyl-carrier protein] => NADP + R-3-Hydroxyoctadecanoyl-acyl-carrierprotein- in the cytosol. 3-oxoacyl-[acyl-carrier-protein] reductase (n-C18:0) (EC 1.1.1.100), no gene assigned.
- ATP + 1,2-Diacyl-sn-glycerol didodecanoyl => ADP + 1,2-didodecanoyl-sn-glycerol 3-phosphate in the cytosol. diacylglycerol kinase (n-C12:0) (EC 2.7.1.107), no gene assigned.
- ATP + 1,2-Diacyl-sn-glycerol ditetradecanoyl => ADP + 1,2-ditetradecanoyl-sn-glycerol 3-phosphate in the cytosol. diacylglycerol kinase (n-C14:0) (EC 2.7.1.107), no gene assigned.
- ATP + 1,2-Diacyl-sn-glycerol ditetradec-7-enoyl => ADP + 1,2-ditetradec-7-enoyl-sn-glycerol 3-phosphate in the cytosol. diacylglycerol kinase (n-C14:1) (EC 2.7.1.107), no gene assigned.
- ATP + 1,2-Diacyl-sn-glycerol dihexadecanoyl => ADP + 1,2-dihexadecanoyl-sn-glycerol 3-phosphate in the cytosol. diacylglycerol kinase (n-C16:0) (EC 2.7.1.107), no gene assigned.
- ATP + 1,2-Diacyl-sn-glycerol dihexadec-9-enoyl => ADP + 1,2-dihexadec-9-enoyl-sn-glycerol 3-phosphate in the cytosol. diacylglycerol kinase (n-C16:1) (EC 2.7.1.107), no gene assigned.
- ATP + 1,2-Diacyl-sn-glycerol dioctadecanoyl => ADP + 1,2-dioctadecanoyl-sn-glycerol 3-phosphate in the cytosol. diacylglycerol kinase (n-C18:0) (EC 2.7.1.107), no gene assigned.
- ATP + 1,2-Diacyl-sn-glycerol dioctadec-11-enoyl => ADP + 1,2-dioctadec-11-enoyl-sn-glycerol 3-phosphate in the cytosol. diacylglycerol kinase (n-C18:1) (EC 2.7.1.107), no gene assigned.
- NADH + H+ + trans-3-cis-5-dodecenoyl-[acyl-carrier protein] => NAD + cis-dodec-5-enoyl-[acyl-carrier protein] in the cytosol. enoyl-[acyl-carrier-protein] reductase (NADH) (n-C12:1) (EC 1.3.1.9), no gene assigned.
- H+ + Malonyl-acyl-carrierprotein- + cis-dodec-5-enoyl-[acyl-carrier protein] => CO2 + ACP + 3-oxo-cis-myristol-7-eoyl-[acyl-carrier protein] in the cytosol. 3-oxoacyl-[acyl-carrier-protein] synthase (n-C14:1) (EC 2.3.1.41), no gene assigned.
- NADPH + H+ + 3-oxo-cis-myristol-7-eoyl-[acyl-carrier protein] => NADP + (R)-3-hydroxy-cis-myristol-7-eoyl-[acyl-carrier protein] in the cytosol. 3-oxoacyl-[acyl-carrier-protein] reductase (n-C14:1) (EC 1.1.1.100), no gene assigned.
- NADPH + H+ + trans-3-cis-5-dodecenoyl-[acyl-carrier protein] => NADP + cis-dodec-5-enoyl-[acyl-carrier protein] in the cytosol. enoyl-[acyl-carrier-protein] reductase (NADPH) (n-C12:1) (EC 1.3.1.10), no gene assigned.
- NADH + H+ + trans-3-cis-7-myristoleoyl-[acyl-carrier protein] => NAD + Tetradecenoyl-ACP in the cytosol. enoyl-[acyl-carrier-protein] reductase (NADH) (n-C14:1) (EC 1.3.1.9), no gene assigned.
- H+ + Malonyl-acyl-carrierprotein- + Tetradecenoyl-ACP => CO2 + ACP + 3-oxo-cis-palm-9-eoyl-[acyl-carrier protein] in the cytosol. 3-oxoacyl-[acyl-carrier-protein] synthase (n-C16:1) (EC 2.3.1.41), no gene assigned.
- NADPH + H+ + 3-oxo-cis-palm-9-eoyl-[acyl-carrier protein] => NADP + (R)-3-hydroxy-cis-palm-9-eoyl-[acyl-carrier protein] in the cytosol. 3-oxoacyl-[acyl-carrier-protein] reductase (n-C16:1) (EC 1.1.1.100), no gene assigned.
- NADPH + H+ + trans-3-cis-7-myristoleoyl-[acyl-carrier protein] => NADP + Tetradecenoyl-ACP in the cytosol. enoyl-[acyl-carrier-protein] reductase (NADPH) (n-C14:1) (EC 1.3.1.10), no gene assigned.
- NADH + H+ + trans-3-cis-9-palmitoleoyl-[acyl-carrier protein] => NAD + Hexadecenoyl-ACP in the cytosol. enoyl-[acyl-carrier-protein] reductase (NADH) (n-C16:1) (EC 1.3.1.9), no gene assigned.
- H+ + Malonyl-acyl-carrierprotein- + Hexadecenoyl-ACP => CO2 + ACP + 3-oxo-cis-vacc-11-enoyl-[acyl-carrier protein] in the cytosol. 3-oxoacyl-[acyl-carrier-protein] synthase (n-C18:1) (EC 2.3.1.41), no gene assigned.
- NADPH + H+ + 3-oxo-cis-vacc-11-enoyl-[acyl-carrier protein] => NADP + (R)-3-hydroxy-cis-vacc-11-enoyl-[acyl-carrier protein] in the cytosol. 3-oxoacyl-[acyl-carrier-protein] reductase (n-C18:1) (EC 1.1.1.100), no gene assigned.
- NADPH + H+ + trans-3-cis-9-palmitoleoyl-[acyl-carrier protein] => NADP + Hexadecenoyl-ACP in the cytosol. enoyl-[acyl-carrier-protein] reductase (NADPH) (n-C16:1) (EC 1.3.1.10), no gene assigned.
- NADH + H+ + trans-octadec-2-enoyl-[acyl-carrier protein] => NAD + Octadecanoyl-ACP in the cytosol. enoyl-[acyl-carrier-protein] reductase (NADH) (n-C18:0) (EC 1.3.1.9), no gene assigned.
- NADPH + H+ + trans-octadec-2-enoyl-[acyl-carrier protein] => NADP + Octadecanoyl-ACP in the cytosol. enoyl-[acyl-carrier-protein] reductase (NADPH) (n-C18:0) (EC 1.3.1.10), no gene assigned.
- NADH + H+ + trans-3-cis-11-vacceoyl-[acyl-carrier protein] => NAD + Octadecenoyl-ACP in the cytosol. enoyl-[acyl-carrier-protein] reductase (NADH) (n-C18:1) (EC 1.3.1.9), no gene assigned.
- NADPH + H+ + trans-3-cis-11-vacceoyl-[acyl-carrier protein] => NADP + Octadecenoyl-ACP in the cytosol. enoyl-[acyl-carrier-protein] reductase (NADPH) (n-C18:1) (EC 1.3.1.10), no gene assigned.
- H2O + (2E)-Octadecenoyl-CoA => (S)-3-Hydroxyoctadecanoyl-CoA in the cytosol. 3-hydroxyacyl-CoA dehydratase (3-hydroxyoctadecanoyl-CoA) (EC 4.2.1.17), no gene assigned.
- ATP + CoA + H+ + Decanoate => PPi + AMP + Decanoyl-CoA in the cytosol. fatty-acid-CoA ligase (decanoate transport via vectoral Co-A coupling) (EC 6.2.1.3), no gene assigned.
- ATP + CoA + H+ + Hexanoate => PPi + AMP + Hexanoyl-CoA in the cytosol. fatty-acid-CoA ligase (hexanoate transport via vectoral Co-A coupling) (EC 6.2.1.3), no gene assigned.
- ATP + CoA + H+ + octanoate => PPi + AMP + Octanoyl-CoA in the cytosol. fatty-acid-CoA ligase (octanoate transport via vectoral Co-A coupling) (EC 6.2.1.3), no gene assigned.
- H2O + Glycerophosphoserine => L-Serine + Glycerol-3-phosphate in the cytosol. Glycerophosphodiester phosphodiesterase (Glycerophosphoserine) (EC 3.1.4.46), no gene assigned.
- H2O + 1-Acyl-sn-glycero-3-phosphoethanolamine dodecanoyl => H+ + Glycerophosphoethanolamine + ddca in the cytosol. Lysophospholipase L1 (2-acylglycerophosphoethanolamine, n-C12:0) (periplasm) (EC 3.1.1.5), no gene assigned.
- H2O + 1-Acyl-sn-glycero-3-phosphoethanolamine tetradecanoyl => H+ + Glycerophosphoethanolamine + Myristic acid in the cytosol. Lysophospholipase L1 (2-acylglycerophosphoethanolamine, n-C14:0) (periplasm) (EC 3.1.1.5), no gene assigned.
- H2O + 1-Acyl-sn-glycero-3-phosphoethanolamine tetradec-7-enoyl => H+ + Glycerophosphoethanolamine + tetradecenoate in the cytosol. Lysophospholipase L1 (2-acylglycerophosphoethanolamine, n-C14:1) (periplasm) (EC 3.1.1.5), no gene assigned.
- H2O + 1-Acyl-sn-glycero-3-phosphoethanolamine hexadecanoyl => H+ + Palmitate + Glycerophosphoethanolamine in the cytosol. Lysophospholipase L1 (2-acylglycerophosphoethanolamine, n-C16:0) (periplasm) (EC 3.1.1.5), no gene assigned.
- H2O + 1-Acyl-sn-glycero-3-phosphoethanolamine hexadec-9-enoyl => H+ + Glycerophosphoethanolamine + hexadecenoate in the cytosol. Lysophospholipase L1 (2-acylglycerophosphoethanolamine, n-C16:1) (periplasm) (EC 3.1.1.5), no gene assigned.
- H2O + H+ + L-2-Lysophosphatidylethanolamine => Glycerophosphoethanolamine + ocdca in the cytosol. Lysophospholipase L1 (2-acylglycerophosphoethanolamine, n-C18:0) (periplasm) (EC 3.1.1.5), no gene assigned.
- H2O + L-2-Lysophosphatidylethanolamine => H+ + Glycerophosphoethanolamine + octadecenoate in the cytosol. Lysophospholipase L1 (2-acylglycerophosphoethanolamine, n-C18:1) (periplasm) (EC 3.1.1.5), no gene assigned.
- H2O + 1-Acyl-sn-glycero-3-phosphoglycerol dodecanoyl => H+ + ddca + Glycerophosphoglycerol in the cytosol. Lysophospholipase L1 (2-acylglycerophosphoglycerol, n-C12:0) (periplasm) (EC 3.1.1.5), no gene assigned.
- H2O + Glycerophosphoglycerol => Glycerol-3-phosphate + Glycerol in the cytosol. Glycerophosphodiester phosphodiesterase (Glycerophosphoglycerol) (EC 3.1.4.46), no gene assigned.
- H2O + 1-Acyl-sn-glycero-3-phosphoglycerol tetradecanoyl => H+ + Glycerophosphoglycerol + Myristic acid in the cytosol. Lysophospholipase L1 (2-acylglycerophosphoglycerol, n-C14:0) (periplasm) (EC 3.1.1.5), no gene assigned.
- H2O + 1-Acyl-sn-glycero-3-phosphoglycerol tetradec-7-enoyl => H+ + Glycerophosphoglycerol + tetradecenoate in the cytosol. Lysophospholipase L1 (2-acylglycerophosphoglycerol, n-C14:1) (periplasm) (EC 3.1.1.5), no gene assigned.
- H2O + 1-Acyl-sn-glycero-3-phosphoglycerol hexadecanoyl => H+ + Palmitate + Glycerophosphoglycerol in the cytosol. Lysophospholipase L1 (2-acylglycerophosphoglycerol, n-C16:0) (periplasm) (EC 3.1.1.5), no gene assigned.
- H2O + 1-Acyl-sn-glycero-3-phosphoglycerol hexadec-9-enoyl => H+ + Glycerophosphoglycerol + hexadecenoate in the cytosol. Lysophospholipase L1 (2-acylglycerophosphoglycerol, n-C16:1) (periplasm) (EC 3.1.1.5), no gene assigned.
- H2O + 1-Acyl-sn-glycero-3-phosphoglycerol octadecanoyl => H+ + ocdca + Glycerophosphoglycerol in the cytosol. Lysophospholipase L1 (2-acylglycerophosphoglycerol, n-C18:0) (periplasm) (EC 3.1.1.5), no gene assigned.
- H2O + 1-Acyl-sn-glycero-3-phosphoglycerol octadec-11-enoyl => H+ + Glycerophosphoglycerol + octadecenoate in the cytosol. Lysophospholipase L1 (2-acylglycerophosphoglycerol, n-C18:1) (periplasm) (EC 3.1.1.5), no gene assigned.
- H2O + 2-dodecanoyl-sn-glycerol 3-phosphate => H+ + Glycerol-3-phosphate + ddca in the cytosol. Lysophospholipase L2 (2-acylglycerophosphotidate, n-C12:0) (EC 3.1.1.5), no gene assigned.
- H2O + 2-tetradecanoyl-sn-glycerol 3-phosphate => H+ + Glycerol-3-phosphate + Myristic acid in the cytosol. Lysophospholipase L2 (2-acylglycerophosphotidate, n-C14:0) (EC 3.1.1.5), no gene assigned.
- H2O + 2-tetradec-7-enoyl-sn-glycerol 3-phosphate => H+ + Glycerol-3-phosphate + tetradecenoate in the cytosol. Lysophospholipase L2 (2-acylglycerophosphotidate, n-C14:1) (EC 3.1.1.5), no gene assigned.
- H2O + 2-hexadecanoyl-sn-glycerol 3-phosphate => H+ + Glycerol-3-phosphate + Palmitate in the cytosol. Lysophospholipase L2 (2-acylglycerophosphotidate, n-C16:0) (EC 3.1.1.5), no gene assigned.
- H2O + 2-hexadec-9-enoyl-sn-glycerol 3-phosphate => H+ + Glycerol-3-phosphate + hexadecenoate in the cytosol. Lysophospholipase L2 (2-acylglycerophosphotidate, n-C16:1) (EC 3.1.1.5), no gene assigned.
- H2O + 2-octadecanoyl-sn-glycerol 3-phosphate => H+ + Glycerol-3-phosphate + ocdca in the cytosol. Lysophospholipase L2 (2-acylglycerophosphotidate, n-C18:0) (EC 3.1.1.5), no gene assigned.
- H2O + 2-octadec-11-enoyl-sn-glycerol 3-phosphate => H+ + Glycerol-3-phosphate + octadecenoate in the cytosol. Lysophospholipase L2 (2-acylglycerophosphotidate, n-C18:1) (EC 3.1.1.5), no gene assigned.
- H2O + 2-Acyl-sn-glycero-3-phosphoethanolamine dodecanoyl => H+ + Glycerophosphoethanolamine + ddca in the cytosol. Lysophospholipase L2 (2-acylglycerophosphoethanolamine, n-C12:0) (EC 3.1.1.5), no gene assigned.
- H2O + 2-Acyl-sn-glycero-3-phosphoethanolamine tetradecanoyl => H+ + Glycerophosphoethanolamine + Myristic acid in the cytosol. Lysophospholipase L2 (2-acylglycerophosphoethanolamine, n-C14:0) (EC 3.1.1.5), no gene assigned.
- H2O + 2-Acyl-sn-glycero-3-phosphoethanolamine tetradec-7-enoyl => H+ + Glycerophosphoethanolamine + tetradecenoate in the cytosol. Lysophospholipase L2 (2-acylglycerophosphoethanolamine, n-C14:1) (EC 3.1.1.5), no gene assigned.
- H2O + 2-Acyl-sn-glycero-3-phosphoethanolamine (n-C16:0) => H+ + Palmitate + Glycerophosphoethanolamine in the cytosol. Lysophospholipase L2 (2-acylglycerophosphoethanolamine, n-C16:0) (EC 3.1.1.5), no gene assigned.
- H2O + 2-Acyl-sn-glycero-3-phosphoethanolamine hexadec-9-enoyl => H+ + Glycerophosphoethanolamine + hexadecenoate in the cytosol. Lysophospholipase L2 (2-acylglycerophosphoethanolamine, n-C16:1) (EC 3.1.1.5), no gene assigned.
- H2O + 2-Acyl-sn-glycero-3-phosphoethanolamine (n-C18:0) => H+ + Glycerophosphoethanolamine + ocdca in the cytosol. Lysophospholipase L2 (2-acylglycerophosphoethanolamine, n-C18:0) (EC 3.1.1.5), no gene assigned.
- H2O + 2-Acyl-sn-glycero-3-phosphoethanolamine octadec-11-enoyl => H+ + Glycerophosphoethanolamine + octadecenoate in the cytosol. Lysophospholipase L2 (2-acylglycerophosphoethanolamine, n-C18:1) (EC 3.1.1.5), no gene assigned.
- H2O + 2-Acyl-sn-glycero-3-phosphoglycerol dodecanoyl => H+ + ddca + Glycerophosphoglycerol in the cytosol. Lysophospholipase L2 (2-acylglycerophosphoglycerol, n-C12:0) (EC 3.1.1.5), no gene assigned.
- H2O + 2-Acyl-sn-glycero-3-phosphoglycerol tetradecanoyl => H+ + Glycerophosphoglycerol + Myristic acid in the cytosol. Lysophospholipase L2 (2-acylglycerophosphoglycerol, n-C14:0) (EC 3.1.1.5), no gene assigned.
- H2O + 2-Acyl-sn-glycero-3-phosphoglycerol tetradec-7-enoyl => H+ + Glycerophosphoglycerol + tetradecenoate in the cytosol. Lysophospholipase L2 (2-acylglycerophosphoglycerol, n-C14:1) (EC 3.1.1.5), no gene assigned.
- H2O + 2-Acyl-sn-glycero-3-phosphoglycerol hexadecanoyl => H+ + Palmitate + Glycerophosphoglycerol in the cytosol. Lysophospholipase L2 (2-acylglycerophosphoglycerol, n-C16:0) (EC 3.1.1.5), no gene assigned.
- H2O + 2-Acyl-sn-glycero-3-phosphoglycerol hexadec-9-enoyl => H+ + Glycerophosphoglycerol + hexadecenoate in the cytosol. Lysophospholipase L2 (2-acylglycerophosphoglycerol, n-C16:1) (EC 3.1.1.5), no gene assigned.
- H2O + 2-Acyl-sn-glycero-3-phosphoglycerol octadecanoyl => H+ + ocdca + Glycerophosphoglycerol in the cytosol. Lysophospholipase L2 (2-acylglycerophosphoglycerol, n-C18:0) (EC 3.1.1.5), no gene assigned.
- H2O + 2-Acyl-sn-glycero-3-phosphoglycerol octadec-11-enoyl => H+ + Glycerophosphoglycerol + octadecenoate in the cytosol. Lysophospholipase L2 (2-acylglycerophosphoglycerol, n-C18:1) (EC 3.1.1.5), no gene assigned.
- ATP + L-Lysine + H+ + tRNA(Lys) => PPi + AMP + L-Lysine-tRNA (Lys) in the cytosol. Lysyl-tRNA synthetase (EC 6.1.1.6), no gene assigned.
- H2O + two disacharide linked murein units, pentapeptide crosslinked tetrapeptide (A2pm->D-ala) (middle of chain) <=> Ala-Ala + two disacharide linked murein units, tripeptide crosslinked tetrapeptide (A2pm->D-ala) (middle of chain) in the cytosol. murein L,D-carboxypeptidase (murein5px4p) (periplasm) (EC 3.4.17.13), no gene assigned.
- H2O + two linked disacharide pentapeptide murein units (uncrosslinked, middle of chain) <=> Ala-Ala + two linked disacharide pentapeptide and tripeptide murein units (uncrosslinked, middle of chain) in the cytosol. murein L,D-carboxypeptidase (murein5p5p) (periplasm) (EC 3.4.17.13), no gene assigned.
- H2O + dIMP => Phosphate + H+ + Deoxyinosine in the cytosol. 5'-nucleotidase (dIMP) (EC 3.1.3.5), no gene assigned.
- H2O + GTP => H+ + Guanosine + Triphosphate in the cytosol. Nucleoside triphosphate tripolyhydrolase (EC 3.1.5.1), no gene assigned.
- ATP + Phosphate + H+ <=> ADP + PPi in the cytosol. polyphosphate kinase (EC 2.7.4.1), no gene assigned.
- H2O + UDP-N-acetylglucosamine => UMP + N-Acetyl-D-glucosamine1-phosphate in the cytosol. UDP-N-acetyl-D-glucosamine pyrophosphohydrolase (periplasm) (EC 3.6.1.45), no gene assigned.
- H2O + UDP-galactose => UMP + D-Galactose 1-phosphate in the cytosol. UDPgalactose pyrophosphohydrolase (EC 3.6.1.45), no gene assigned.
- H2O + UDPglucuronate => UMP + D-Glucuronate 1-phosphate in the cytosol. UDP-D-glucuronate pyrophosphohydrolase (periplasm) (EC 3.6.1.45), no gene assigned.
- NADH + H+ + L-Sorbose => NAD + D-Gulitol in the cytosol. L-sorbitol dehydrogenase (L-sorbose-producing) (EC 1.1.1.14), no gene assigned.
- Amylose <=> Glycogen in the cytosol. 1,4-alpha-glucan branching enzyme (EC 2.4.1.18), no gene assigned.
- Phosphate + H+ + Glycogen <=> Glucose-1-phosphate + glycogen(n-1) in the cytosol. cpd00155 phosphorylase (EC 2.4.1.1), no gene assigned.
- Phosphate + H+ + branching glycogen <=> Glucose-1-phosphate + glycogen(n-1)branch in the cytosol. glycogen phosphorylase (EC 2.4.1.1), no gene assigned.
- ADPglucose + glycogen(n-1) <=> ADP + Glycogen in the cytosol. glycogen synthase (ADPGlc) (EC 2.4.1.21), no gene assigned.
- Glycogen <=> branching glycogen in the cytosol. 1,4-alpha-glucan branching enzyme (glycogen -> bglycogen) (EC 2.4.1.18), no gene assigned.
- UDP-glucose + glycogen(n-1) <=> UDP + Glycogen in the cytosol. glycogen synthase (UDPGlc) (EC 2.4.1.11), no gene assigned.
- NADH + L-Glutamyl 5-phosphate <=> NAD + Phosphate + L-Glutamate5-semialdehyde in the cytosol. glutamate-5-semialdehyde dehydrogenase (EC 1.2.1.41), no gene assigned.
- ATP + CoA + H+ + hexacosanoate => PPi + AMP + Hexacosanoyl-CoA in the cytosol. fatty-acid--CoA ligase (n-C26:0), peroxisomal (EC 6.2.1.3), no gene assigned.
- ATP + CoA + H+ + tetracosanoate => PPi + AMP + Lignoceroyl-CoA in the cytosol. fatty-acid--CoA ligase (n-C24:0), peroxisomal (EC 6.2.1.3), no gene assigned.
- ATP + CoA + H+ + octadecynoate => PPi + AMP + Octadecynoyl-CoA in the cytosol. fatty-acid--CoA ligase (octadecynoate) (EC 6.2.1.3), no gene assigned.
- H2O + trans-Hexacos-2-enoyl-CoA <=> (S)-3-Hydroxyhexacosyl-CoA in the cytosol. 3-hydroxyacyl-CoA dehydratase (3-hydroxyhexacosyl-CoA), peroxisomal (EC 4.2.1.17), no gene assigned.
- NADH + H+ + Ubiquinone-6 => NAD + Ubiquinol-6 in the cytosol. NADH dehydrogenase, mitochondrial (EC 1.6.99.3), no gene assigned.
- AIR => Phosphate + Glycolaldehyde + Toxopyrimidine in the cytosol. 4-amino-5-hydroxymethyl-2-methylpyrimidine synthetase, no gene assigned.
- S-Adenosyl-L-methionine + Cytosine => S-Adenosyl-homocysteine + H+ + 5-Methylcytosine in the cytosol. cytosine 5-methyltransferase (EC 2.1.1.37), no gene assigned.
- 2,3-Dihydroxy-3-methylvalerate => H2O + (R)-2-Oxo-3-methylpentanoate in the cytosol. dihydroxy-acid dehydratase (2,3-dihydroxy-3-methylpentanoate) (EC 4.2.1.9), no gene assigned.
- Starch <=> Dextrin in the cytosol. alpha-amylase (EC 3.2.1.1), no gene assigned.
- 2 H2O + Arabinan <=> 3 L-Arabinose in the cytosol. alpha-N-arabinofuranosidase (EC 3.2.1.55), no gene assigned.
- H2O + Phytate => Phosphate + H+ + Inositol 1,3,4,5,6-pentakisphosphate in the cytosol. 3-phytase (EC 3.1.3.8), no gene assigned.
- H2O + 1,4-beta-D-Xylan <=> Xylose in the cytosol. xylan 1,4-beta-xylosidase (EC 3.2.1.37), no gene assigned.
- 11 NADPH + 16 H+ + 6 Malonyl-CoA + 2-Methylbutyryl-CoA <=> 5 H2O + 11 NADP + 7 CoA + 6 CO2 + Fatty acid (Anteiso-C17:1) in the cytosol. b-ketoacyl synthetase (Anteiso-C17:1) (EC 2.3.1.41), no gene assigned.
- ATP + CoA + Fatty acid (Anteiso-C17:1) => PPi + AMP + Anteiso-C17:1 CoA in the cytosol. fatty-acid--CoA ligase (anteiso-C17:1) (EC 6.2.1.3), no gene assigned.
- 11 NADPH + 16 H+ + 6 Malonyl-CoA + Isobutyryl-CoA <=> 5 H2O + 11 NADP + 7 CoA + 6 CO2 + Fatty acid (Iso-C16:1) in the cytosol. b-ketoacyl synthetase (Iso-C16:1) (EC 2.3.1.41), no gene assigned.
- ATP + CoA + Fatty acid (Iso-C16:1) => PPi + AMP + Iso-C16:1 CoA in the cytosol. fatty-acid--CoA ligase (Iso-C16:1) (EC 6.2.1.3), no gene assigned.
- 11 NADPH + 16 H+ + 6 Malonyl-CoA + Isovaleryl-CoA <=> 5 H2O + 11 NADP + 7 CoA + 6 CO2 + Fatty acid (Iso-C17:1) in the cytosol. b-ketoacyl synthetase (Iso-C17:1) (EC 2.3.1.41), no gene assigned.
- ATP + CoA + Fatty acid (Iso-C17:1) => PPi + AMP + Iso-C17:1 CoA in the cytosol. fatty-acid--CoA ligase (Iso-C17:1) (EC 6.2.1.3), no gene assigned.
- H2O + CMP + H+ => NH3 + UMP in the cytosol. dCMP deaminase (CMP) (EC 3.5.4.12), no gene assigned.
- NAD + GTP => NADP + GDP in the cytosol. NAD kinase (GTP) (EC 2.7.1.23), no gene assigned.
- NAD + dGTP => NADP + dGDP in the cytosol. NAD kinase (dGTP) (EC 2.7.1.23), no gene assigned.
- NAD + TTP => NADP + dTDP in the cytosol. NAD kinase (dTTP) (EC 2.7.1.23), no gene assigned.
- H2O + ATP + Cbl <=> Phosphate + PPi + Calomide in the cytosol. cob(I)alamin adenosyltransferase (EC 2.5.1.17), no gene assigned.
- H2O + Phosphatidylglycerophosphate => Phosphate + H+ + Phospatidylglycerol (Ecoli) in the cytosol. Phosphatidylglycerol phosphate phosphatase (Ecoli) (EC 3.1.3.27), no gene assigned.
- 45 CDPglycerol + N-Acetyl-beta-D-mannosaminyl-1,4-N-acetyl-D- glucosaminyldiphosphoundecaprenol => 45 CMP + Prenol-45n teichoic acid in the cytosol. CDP-glycerol:poly(glycerophosphate) glycerophosphotransferase (EC 2.7.8.12), no gene assigned.
- 45 UDP-glucose + Prenol-45n teichoic acid => 45 UDP + Prenol-45n teichoic acid-glucose substituted in the cytosol. Poly(glycerol-phosphate) alpha-glucosyltransferase (EC 2.4.1.52), no gene assigned.
- CO2 + Diisoheptadecanoylphosphatidylethanolamine => 2 H+ + Diisoheptadecanoylphosphatidylserine in the cytosol. isoheptadecanoyl-phosphatidylserine decarboxylase (EC 4.1.1.65), no gene assigned.
- CO2 + Dianteisoheptadecanoylphosphatidylethanolamine => 2 H+ + Dianteisoheptadecanoylphosphatidylserine in the cytosol. anteisoheptadecanoyl-phosphatidylserine decarboxylase (EC 4.1.1.65), no gene assigned.
- CO2 + Diisotetradecanoylphosphatidylethanolamine => 2 H+ + Diisotetradecanoylphosphatidylserine in the cytosol. isotetradecanoyl-phosphatidylserine decarboxylase (EC 4.1.1.65), no gene assigned.
- CO2 + Diisopentadecanoylphosphatidylethanolamine => 2 H+ + Diisopentadecanoylphosphatidylserine in the cytosol. isopentadecanoyl-phosphatidylserine decarboxylase (EC 4.1.1.65), no gene assigned.
- CO2 + Dianteisopentadecanoylphosphatidylethanolamine => 2 H+ + Dianteisopentadecanoylphosphatidylserine in the cytosol. anteisopentadecanoyl-phosphatidylserine decarboxylase (EC 4.1.1.65), no gene assigned.
- CO2 + Diisohexadecanoylphosphatidylethanolamine => 2 H+ + Diisohexadecanoylphosphatidylserine in the cytosol. isohexadecanoyl-phosphatidylserine decarboxylase (EC 4.1.1.65), no gene assigned.
- ATP + 1,2-Diisoheptadecanoyl-sn-glycerol => ADP + 1,2-diisoheptadecanoyl-sn-glycerol 3-phosphate in the cytosol. isoheptadecanoyl-Diacylglycerol kinase (EC 2.7.1.107), no gene assigned.
- ATP + 1,2-Dianteisoheptadecanoyl-sn-glycerol => ADP + 1,2-dianteisoheptadecanoyl-sn-glycerol 3-phosphate in the cytosol. anteisoheptadecanoyl-Diacylglycerol kinase (EC 2.7.1.107), no gene assigned.
- ATP + 1,2-Diisotetradecanoyl-sn-glycerol => ADP + 1,2-diisotetradecanoyl-sn-glycerol 3-phosphate in the cytosol. isotetradecanoyl-Diacylglycerol kinase (EC 2.7.1.107), no gene assigned.
- ATP + 1,2-Diisopentadecanoyl-sn-glycerol => ADP + 1,2-diisopentadecanoyl-sn-glycerol 3-phosphate in the cytosol. isopentadecanoyl-Diacylglycerol kinase (EC 2.7.1.107), no gene assigned.
- ATP + 1,2-Dianteisopentadecanoyl-sn-glycerol => ADP + 1,2-dianteisopentadecanoyl-sn-glycerol 3-phosphate in the cytosol. anteisopentadecanoyl-Diacylglycerol kinase (EC 2.7.1.107), no gene assigned.
- ATP + 1,2-Diisohexadecanoyl-sn-glycerol => ADP + 1,2-diisohexadecanoyl-sn-glycerol 3-phosphate in the cytosol. isohexadecanoyl-Diacylglycerol kinase (EC 2.7.1.107), no gene assigned.
- 24 CDPglycerol + Diglucosyl-1,2 dipalmitoylglycerol => 24 CMP + Palmitoyllipoteichoic acid (n=24), linked, unsubstituted in the cytosol. palmitoyl-lipoteichoic acid synthesis (n=24), linked, unsubstituted (EC 2.7.8.12), no gene assigned.
- 24 UDP-glucose + Palmitoyllipoteichoic acid (n=24), linked, unsubstituted => 24 UDP + Palmitoyllipoteichoic acid (n=24), linked, glucose substituted in the cytosol. palmitoyl-lipoteichoic acid synthesis (n=24), linked, glucose substituted (EC 2.4.1.52), no gene assigned.
- 24 CDPglycerol + Diglucosyl-1,2 dimyristoylglycerol => 24 CMP + Myristoyllipoteichoic acid (n=24), linked, unsubstituted in the cytosol. myristoyl-lipoteichoic acid synthesis (n=24), linked, unsubstituted (EC 2.7.8.12), no gene assigned.
- 24 UDP-glucose + Myristoyllipoteichoic acid (n=24), linked, unsubstituted => 24 UDP + Myristoyllipoteichoic acid (n=24), linked, glucose substituted in the cytosol. myristoyl-lipoteichoic acid synthesis (n=24), linked, glucose substituted (EC 2.4.1.52), no gene assigned.
- 24 CDPglycerol + Diglucosyl-1,2 distearoylglycerol => 24 CMP + Stearoyllipoteichoic acid (n=24), linked, unsubstituted in the cytosol. stearoyl-lipoteichoic acid synthesis (n=24), linked, unsubstituted (EC 2.7.8.12), no gene assigned.
- 24 UDP-glucose + Stearoyllipoteichoic acid (n=24), linked, unsubstituted => 24 UDP + Stearoyllipoteichoic acid (n=24), linked, glucose substituted in the cytosol. stearoyl-lipoteichoic acid synthesis (n=24), linked, glucose substituted (EC 2.4.1.52), no gene assigned.
- 24 CDPglycerol + Diglucosyl-1,2 diisoheptadecanoylglycerol => 24 CMP + Isoheptadecanoyllipoteichoic acid (n=24), linked, unsubstituted in the cytosol. isoheptadecanoyl-lipoteichoic acid synthesis (n=24), linked, unsubstituted (EC 2.7.8.12), no gene assigned.
- 24 UDP-glucose + Isoheptadecanoyllipoteichoic acid (n=24), linked, unsubstituted => 24 UDP + Isoheptadecanoyllipoteichoic acid (n=24), linked, glucose substituted in the cytosol. isoheptadecanoyl-lipoteichoic acid synthesis (n=24), linked, glucose substituted (EC 2.4.1.52), no gene assigned.
- 24 CDPglycerol + Diglucosyl-1,2 dianteisoheptadecanoylglycerol => 24 CMP + Anteisoheptadecanoyllipoteichoic acid (n=24), linked, unsubstituted in the cytosol. anteisoheptadecanoyl-lipoteichoic acid synthesis (n=24), linked, unsubstituted (EC 2.7.8.12), no gene assigned.
- 24 UDP-glucose + Anteisoheptadecanoyllipoteichoic acid (n=24), linked, unsubstituted => 24 UDP + Anteisoheptadecanoyllipoteichoic acid (n=24), linked, glucose substituted in the cytosol. anteisoheptadecanoyl-lipoteichoic acid synthesis (n=24), linked, glucose substituted (EC 2.4.1.52), no gene assigned.
- 24 CDPglycerol + Diglucosyl-1,2 diisotetradecanoylglycerol => 24 CMP + Isotetradecanoyllipoteichoic acid (n=24), linked, unsubstituted in the cytosol. isotetradecanoyl-lipoteichoic acid synthesis (n=24), linked, unsubstituted (EC 2.7.8.12), no gene assigned.
- 24 UDP-glucose + Isotetradecanoyllipoteichoic acid (n=24), linked, unsubstituted => 24 UDP + Isotetradecanoyllipoteichoic acid (n=24), linked, glucose substituted in the cytosol. isotetradecanoyl-lipoteichoic acid synthesis (n=24), linked, glucose substituted (EC 2.4.1.52), no gene assigned.
- 24 CDPglycerol + Diglucosyl-1,2 diisopentadecanoylglycerol => 24 CMP + Isopentadecanoyllipoteichoic acid (n=24), linked, unsubstituted in the cytosol. isopentadecanoyl-lipoteichoic acid synthesis (n=24), linked, unsubstituted (EC 2.7.8.12), no gene assigned.
- 24 UDP-glucose + Isopentadecanoyllipoteichoic acid (n=24), linked, unsubstituted => 24 UDP + Isopentadecanoyllipoteichoic acid (n=24), linked, glucose substituted in the cytosol. isopentadecanoyl-lipoteichoic acid synthesis (n=24), linked, glucose substituted (EC 2.4.1.52), no gene assigned.
- 24 CDPglycerol + Diglucosyl-1,2 dianteisopentadecanoylglycerol => 24 CMP + Anteisopentadecanoyllipoteichoic acid (n=24), linked, unsubstituted in the cytosol. anteisopentadecanoyl-lipoteichoic acid synthesis (n=24), linked, unsubstituted (EC 2.7.8.12), no gene assigned.
- 24 UDP-glucose + Anteisopentadecanoyllipoteichoic acid (n=24), linked, unsubstituted => 24 UDP + Anteisopentadecanoyllipoteichoic acid (n=24), linked, glucose substituted in the cytosol. anteisopentadecanoyl-lipoteichoic acid synthesis (n=24), linked, glucose substituted (EC 2.4.1.52), no gene assigned.
- 24 CDPglycerol + Diglucosyl-1,2 diisohexadecanoylglycerol => 24 CMP + Isohexadecanoyllipoteichoic acid (n=24), linked, unsubstituted in the cytosol. isohexadecanoyl-lipoteichoic acid synthesis (n=24), linked, unsubstituted (EC 2.7.8.12), no gene assigned.
- 24 UDP-glucose + Isohexadecanoyllipoteichoic acid (n=24), linked, unsubstituted => 24 UDP + Isohexadecanoyllipoteichoic acid (n=24), linked, glucose substituted in the cytosol. isohexadecanoyl-lipoteichoic acid synthesis (n=24), linked, glucose substituted (EC 2.4.1.52), no gene assigned.
- S-Adenosyl-L-methionine + tRNA guanine => S-Adenosyl-homocysteine + H+ + tRNA containing N1-methylguanine in the cytosol. S-Adenosyl-L-methionine:tRNA (guanine-N1-)-methyltransferase (EC 2.1.1.31), no gene assigned.
- S-Adenosyl-L-methionine + tRNA guanine => S-Adenosyl-homocysteine + tRNA containing N7-methylguanine in the cytosol. S-Adenosyl-L-methionine:tRNA (guanine-N7-)-methyltransferase (EC 2.1.1.33), no gene assigned.
- S-Adenosyl-L-methionine + tRNA guanine => S-Adenosyl-homocysteine + H+ + tRNA containing 2'-O-methylguanosine in the cytosol. S-Adenosyl-L-methionine:tRNA (guanosine-2'-O-)-methyltransferase (EC 2.1.1.34), no gene assigned.
- H2O + Penicillin G => H+ + Benzylpenicilloic acid in the cytosol. rxn11599 (EC 3.5.2.6), no gene assigned.
- NAD + 4-(Phosphonooxy)-threonine <=> NADH + CO2 + 3-Amino-2-oxopropyl phosphate in the cytosol. 4-(phosphonooxy)threonine:NAD oxidoreductase (EC 1.1.1.262), no gene assigned.
- Fe2+ + Protoporphyrin <=> Heme + 2 H+ in the cytosol. ferrochelatase, no gene assigned.
- H+ + cis,cis-Muconate <=> mucolactone in the cytosol. muconate cycloisomerase (EC 5.5.1.1), no gene assigned.
- PPi + AICAR <=> PRPP + C04051 in the cytosol. adenine phosphoribosyltransferase (EC 2.4.2.7), no gene assigned.
- H2O + Crotonyl-CoA <=> 3-Hydroxybutyryl-CoA in the cytosol. 3-Hydroxybutyryl-CoA-hydratase, no gene assigned.
- NAD + 3-Hydroxybutyryl-CoA <=> NADH + H+ + Acetoacetyl-CoA in the cytosol. 3-Hydroxybutyryl-CoA-reductase, no gene assigned.
- NADP + H+ + ferrodoxin (reduced form 4:2) <=> NADPH + ferrodoxin (oxidized form 4:2) in the cytosol. ferredoxin-NADP reductase (EC 1.18.1.2), no gene assigned.
- NADH + H+ + methylmenaquinone 7 => NAD + methymenaquinol 7 in the cytosol. NADH dehydrogenase (methylmenaquinone7 & no proton) (EC 1.6.99.3), no gene assigned.
- L-Proline + Ubiquinone-8 => H+ + 1-Pyrroline-5-carboxylate + Ubiquinol-8 in the cytosol. proline oxidase (EC 1.5.1.2), no gene assigned.
- 4-Aminobutanal + 1,3-Propanediamine + FADH2 => H2O + FAD + Spermidine in the cytosol. Spermidine dehydrogenase, no gene assigned.
- 2 Undecaprenyl-diphospho-N-acetylmuramoyl--N-acetylglucosamine-L-ala-D-glu-meso-2-6-diaminopimeloyl-D-ala-D-ala => 2 H+ + 2 Bactoprenyl diphosphate + two linked disacharide pentapeptide murein units (uncrosslinked, middle of chain) in the cytosol. Peptidoglycan subunit synthesis, no gene assigned.
- ATP + N-Acetyl-D-hexosamine <=> ADP + N-Acetyl-alpha-D-hexosamine 1-phosphate in the cytosol. ATP:N-acetyl-D-hexosamine 1-phosphotransferase (EC 2.7.1.162), no gene assigned.
- ATP + tRNA uridine + C15812 <=> PPi + AMP + C15811 + tRNA containing s2U in the cytosol. [enzyme]-S-sulfanylcysteine:tRNA-uridine sulfurtransferase(ATP-hydrolysing) (EC 2.8.1.4), no gene assigned.
- H2O + N-Acyl-L-homoserine lactone <=> N-Acyl-L-homoserine in the cytosol. N-acyl-L-homoserine-lactone lactonohydrolase (EC 3.1.1.81), no gene assigned.
- AMP + Cytochrome c3+ + Selenite => 2 H+ + Cytochrome c2+ + Adenylylselenate in the cytosol. AMP,sulfite:(acceptor) oxidoreductase (EC 1.8.99.2), no gene assigned.
- 2 Cytochrome c2+ + Adenylylselenate => AMP + 2 Cytochrome c3+ + Selenite in the cytosol. AMP,sulfite:(acceptor) oxidoreductase (EC 1.8.99.2), no gene assigned.
- ATP + Protein tyrosine => ADP + Protein tyrosine phosphate in the cytosol. ATP:[protein]-L-tyrosine O-phosphotransferase (receptor-type) (EC 2.7.10.1, 2.7.10.2, 2.7.12.1, 2.7.12.2), no gene assigned.
- H2O + Protein tyrosine phosphate => Phosphate + H+ + Protein tyrosine in the cytosol. Protein-tyrosine-phosphate phosphohydrolase (EC 3.1.3.48), no gene assigned.